Chromatin organisation > post-translational histone modification > histone lysine methylation > class-V histone methyltransferase (Suvar)
Schrenkiella parvula, MapMan bin assignment (PLAZA 5.0)

Identifier: 12.3.3.6
Parent bin: Chromatin organisation > post-translational histone modification > histone lysine methylation

Genes assigned to this bin (4):
- Sp4g02670
- Sp3g03280
- Sp3g02720
- Sp2g08820
